Organism: Homo sapiens
Evidence: text mining, prediction, high-throughput screens or automatic expansion of pathway diagrams; not curated as such by hand

Text-mined or predicted regulation:
1. Transcription factors without a cited paper, each regulates transcription of [this gene product]: CEBPA, CTCF, EGR1, ESR1, GATA2, STAT1 [PAZAR, DoRothEA confidence D]; EP300 [ENCODE-distal]; HNF1B [ReMap, DoRothEA confidence D]

Target: COL17A1
Identifier: Q9UMD9
Protein name: Collagen alpha-1(XVII) chain